articulation disorder
Mus musculus, Rat Genome Database disease ontology annotations

A speech disorder that involves mispronouncing speech sounds by omitting, distorting, substituting, or adding sounds which can make speech difficult to understand.

Identifier: DOID:4186
Synonyms: articulation disorders; articulation impairment; developmental articulation disorder; developmental articulation disorders; disarticulation disorder; disarticulation disorders
Parent terms: is a speech disorder
Child terms with annotated genes: stuttering (7); Dysarthria (112)
Evidence codes: ISO sequence orthology

Genes annotated directly (2):
- Cntnap2 (contactin associated protein-like 2): susceptibility, ISO PMID:25895914
- Foxp2 (forkhead box P2): ISO PMID:20923434

Shown not to apply (1):
- Foxp2 : no association, ISO PMID:20923434

Further genes annotated to more specific terms (118):
- 1600014C10Rik (RIKEN cDNA 1600014C10 gene)
- Aars2 (alanyl-tRNA synthetase 2, mitochondrial)
- Abca2 (ATP-binding cassette, sub-family A member 2)
- Abca4 (ATP-binding cassette, sub-family A member 4)
- Abcd4 (ATP-binding cassette, sub-family D member 4)
- Actb (actin, beta)
- Actl6a (actin-like 6A)
- Adcy5 (adenylate cyclase 5)
- Adgrv1 (adhesion G protein-coupled receptor V1)
- Aldh18a1 (aldehyde dehydrogenase 18 family, member A1)
- Als2 (alsin Rho guanine nucleotide exchange factor)
- Ankrd11 (ankyrin repeat domain 11)
- Ap4e1 (adaptor-related protein complex AP-4, epsilon 1)
- Arfgef1 (ARF guanine nucleotide exchange factor 1)
- Armc3 (armadillo repeat containing 3)
- Atm (ataxia telangiectasia mutated)
- Atp13a2 (ATPase type 13A2)
- Atp1a3 (ATPase, Na+/K+ transporting, alpha 3 polypeptide)
- Atp7b (ATPase, copper transporting, beta polypeptide)
- Bdp1 (B double prime 1, subunit of RNA polymerase III transcription initiation factor IIIB)
- Cacna1a (calcium channel, voltage-dependent, P/Q type, alpha 1A subunit)
- Cacna1g (calcium channel, voltage-dependent, T type, alpha 1G subunit)
- Capn1 (calpain 1)
- Cdk5rap2 (CDK5 regulatory subunit associated protein 2)
- Chchd10 (coiled-coil-helix-coiled-coil-helix domain containing 10)
- Chd2 (chromodomain helicase DNA binding protein 2)
- Cln5 (ceroid-lipofuscinosis, neuronal 5)
- Coq8a (coenzyme Q8A)
- Cplane1 (ciliogenesis and planar polarity effector 1)
- Cpt2 (carnitine palmitoyltransferase 2)
- Ctnnb1 (catenin beta 1)
- Dmd (dystrophin, muscular dystrophy)
- Ebf3 (early B cell factor 3)
- Echs1 (enoyl Coenzyme A hydratase, short chain, 1, mitochondrial)
- Efl1 (elongation factor like GTPase 1)
- Eif2ak1 (eukaryotic translation initiation factor 2 alpha kinase 1)
- Eif2ak2 (eukaryotic translation initiation factor 2-alpha kinase 2)
- Elovl4 (ELOVL fatty acid elongase 4)
- Elovl5 (ELOVL fatty acid elongase 5)
- Ercc4 (excision repair cross-complementing rodent repair deficiency, complementation group 4)
- F5 (coagulation factor V)
- Fa2h (fatty acid 2-hydroxylase)
- Fbn2 (fibrillin 2)
- Fitm2 (fat storage-inducing transmembrane protein 2)
- Fus (fused in sarcoma)
- Gnal (guanine nucleotide binding protein, alpha stimulating, olfactory type)
- Gnao1 (guanine nucleotide binding protein, alpha O)
- Gnb1 (guanine nucleotide binding protein (G protein), beta 1)
- Hars1 (histidyl-tRNA synthetase 1)
- Htra1 (HtrA serine peptidase 1)
- Irf2bpl (interferon regulatory factor 2 binding protein-like)
- Itpr1 (inositol 1,4,5-trisphosphate receptor 1)
- Kcnc1 (potassium voltage gated channel, Shaw-related subfamily, member 1)
- Kcnc3 (potassium voltage gated channel, Shaw-related subfamily, member 3)
- Kmt2a (lysine (K)-specific methyltransferase 2A)
- Kmt2b (lysine (K)-specific methyltransferase 2B)
- Kmt2d (lysine (K)-specific methyltransferase 2D)
- Lama2 (laminin, alpha 2)
- Lrp5 (low density lipoprotein receptor-related protein 5)
- Lztr1 (leucine-zipper-like transcriptional regulator, 1)
- Mapk8ip3 (mitogen-activated protein kinase 8 interacting protein 3)
- Mettl23 (methyltransferase like 23)
- Mre11a (MRE11A homolog A, double strand break repair nuclease)
- mt-Tk (tRNA lysine, mitochondrial)
- Myh7 (myosin, heavy polypeptide 7, cardiac muscle, beta)
- Myorg (myogenesis regulating glycosidase (putative))
- Neb (nebulin)
- Npc1 (NPC intracellular cholesterol transporter 1)
- Nudt2 (nudix hydrolase 2)
- Nus1 (NUS1 dehydrodolichyl diphosphate synthase subunit)
- Pde8b (phosphodiesterase 8B)
- Phip (pleckstrin homology domain interacting protein)
- Pmm2 (phosphomannomutase 2)
- Pmpca (peptidase (mitochondrial processing) alpha)
- Pmpcb (peptidase (mitochondrial processing) beta)
- Pnpla6 (patatin-like phospholipase domain containing 6)
- Polg (polymerase (DNA directed), gamma)
- Polr3a (polymerase (RNA) III (DNA directed) polypeptide A)
- Polr3b (polymerase (RNA) III (DNA directed) polypeptide B)
- Ppp2r5c (protein phosphatase 2, regulatory subunit B', gamma)
- Prickle2 (prickle planar cell polarity protein 2)
- Prx (periaxin)
- Rab3a (RAB3A, member RAS oncogene family)
- Rai1 (retinoic acid induced 1)
- Rere (arginine glutamic acid dipeptide (RE) repeats)
- Rnaseh1 (ribonuclease H1)
- Rrm2b (ribonucleotide reductase M2 B (TP53 inducible))
- Rtn4ip1 (reticulon 4 interacting protein 1)
- Ryr1 (ryanodine receptor 1, skeletal muscle)
- Sacs (sacsin)
- Sbds (SBDS ribosome maturation factor)
- Scn2a (sodium channel, voltage-gated, type II, alpha)
- Scn8a (sodium channel, voltage-gated, type VIII, alpha)
- Set (SET nuclear proto-oncogene)
- Setx (senataxin)
- Skor2 (SKI family transcriptional corepressor 2)
- Slc17a5 (solute carrier family 17 (anion/sugar transporter), member 5)
- Smc1a (structural maintenance of chromosomes 1A)
- Snapc4 (small nuclear RNA activating complex, polypeptide 4)
- Spast (spastin)
- Spg11 (SPG11, spatacsin vesicle trafficking associated)
- Spop (speckle-type BTB/POZ protein)
- Stub1 (STIP1 homology and U-Box containing protein 1)
- Surf1 (surfeit gene 1)
- Syncrip (synaptotagmin binding, cytoplasmic RNA interacting protein)
- Syne1 (spectrin repeat containing, nuclear envelope 1)
- Synj1 (synaptojanin 1)
- Tafazzin (tafazzin, phospholipid-lysophospholipid transacylase)
- Tanc2 (tetratricopeptide repeat, ankyrin repeat and coiled-coil containing 2)
- Tango2 (transport and golgi organization 2)
- Tardbp (TAR DNA binding protein)
- Tbc1d24 (TBC1 domain family, member 24)
- Thap1 (THAP domain containing, apoptosis associated protein 1)
- Tmtc4 (transmembrane and tetratricopeptide repeat containing 4)
- Ttc19 (tetratricopeptide repeat domain 19)
- Tubb4a (tubulin, beta 4A class IVA)
- Twnk (twinkle mtDNA helicase)
- Unc13a (unc-13 homolog A)
